Pantothenate and CoA biosynthesis - Agromyces archimandritae
KEGG pathway aarc00770
Organism: Agromyces archimandritae (Prokaryotes > Bacteria > Actinomycetota > Agromyces)
Projected from a reference pathway through KEGG orthologs, so not all of it need apply to this organism.
Class: Metabolism > Metabolism of cofactors and vitamins

[Coenzyme A biosynthesis, pantothenate => CoA (module M00120, complete in this genome)]
Step 1: Pantothenate => D-4'-Phosphopantothenate. ATP + Pantothenate <=> ADP + D-4'-Phosphopantothenate (R03018, EC 2.7.1.33). Catalysed by type I pantothenate kinase: G127AT_04385.
Step 2: D-4'-Phosphopantothenate => (R)-4'-Phosphopantothenoyl-L-cysteine. CTP + D-4'-Phosphopantothenate + L-Cysteine <=> CMP + Diphosphate + (R)-4'-Phosphopantothenoyl-L-cysteine (R04231, EC 6.3.2.5). Catalysed by phosphopantothenoylcysteine decarboxylase / phosphopantothenate---cysteine ligase: coaBC (G127AT_15475).
Step 3: (R)-4'-Phosphopantothenoyl-L-cysteine => Pantetheine 4'-phosphate. (R)-4'-Phosphopantothenoyl-L-cysteine <=> Pantetheine 4'-phosphate + CO2 (R03269, EC 4.1.1.36). Catalysed by phosphopantothenoylcysteine decarboxylase / phosphopantothenate---cysteine ligase: coaBC.
Step 4: Pantetheine 4'-phosphate <=> Dephospho-CoA. ATP + Pantetheine 4'-phosphate <=> Diphosphate + Dephospho-CoA (R03035, EC 2.7.7.3). Catalysed by pantetheine-phosphate adenylyltransferase: coaD (G127AT_14480).
Step 5: Dephospho-CoA => CoA. ATP + Dephospho-CoA <=> ADP + CoA (R00130, EC 2.7.1.24). Catalysed by dephospho-CoA kinase: G127AT_15600.

[Pantothenate biosynthesis, valine/L-aspartate => pantothenate (module M00119, partly present)]
Step 1: L-Valine <=> 3-Methyl-2-oxobutanoic acid. L-Valine + 2-Oxoglutarate <=> 3-Methyl-2-oxobutanoic acid + L-Glutamate (R01214, EC 2.6.1.42). Catalysed by branched-chain amino acid aminotransferase: G127AT_13960.
Step 2: 3-Methyl-2-oxobutanoic acid => 2-Dehydropantoate. 5,10-Methylenetetrahydrofolate + 3-Methyl-2-oxobutanoic acid + H2O <=> Tetrahydrofolate + 2-Dehydropantoate (R01226, EC 2.1.2.11). Catalysed by 3-methyl-2-oxobutanoate hydroxymethyltransferase: panB (G127AT_00650).
Step 3: 2-Dehydropantoate <=> (R)-Pantoate. (R)-Pantoate + NADP+ <=> 2-Dehydropantoate + NADPH + H+ (R02472, EC 1.1.1.169). Catalysed by 2-dehydropantoate 2-reductase: G127AT_02375.
Step 4: New starting compound: L-Aspartate => beta-Alanine. Reaction R00489. No gene is listed for this step.
Step 5: (R)-Pantoate + beta-Alanine => Pantothenate. ATP + (R)-Pantoate + beta-Alanine <=> AMP + Diphosphate + Pantothenate (R02473, EC 6.3.2.1). Catalysed by pantoate--beta-alanine ligase: G127AT_04940.

[Further reactions]
- 3-Aminopropanal => beta-Alanine. 3-Aminopropanal + NAD+ + H2O <=> beta-Alanine + NADH + H+ (R00904, EC 1.2.1.3). Catalysed by aldehyde dehydrogenase (NAD+): G127AT_02330.
- CoA + Apo-[acyl-carrier protein] => Acyl-carrier protein + Adenosine 3',5'-bisphosphate. CoA + Apo-[acyl-carrier protein] <=> Adenosine 3',5'-bisphosphate + Acyl-carrier protein (R01625, EC 2.7.8.7, 2.7.8.-). Catalysed by holo-[acyl-carrier protein] synthase: G127AT_04375; 4'-phosphopantetheinyl transferase: G127AT_02535.
- Pyruvate => (S)-2-Acetolactate. (S)-2-Acetolactate + CO2 <=> 2 Pyruvate (R00226, EC 2.2.1.6). Catalysed by acetolactate synthase I/II/III large subunit: G127AT_13890; acetolactate synthase I/III small subunit: ilvN (G127AT_13895).
- (S)-2-Acetolactate => (R)-2,3-Dihydroxy-3-methylbutanoate. (R)-2,3-Dihydroxy-3-methylbutanoate + NADP+ <=> (S)-2-Acetolactate + NADPH + H+ (R04439, EC 1.1.1.86). Catalysed by ketol-acid reductoisomerase: ilvC (G127AT_13900).
- (R)-2,3-Dihydroxy-3-methylbutanoate => 3-Methyl-2-oxobutanoic acid. (R)-2,3-Dihydroxy-3-methylbutanoate <=> 3-Methyl-2-oxobutanoic acid + H2O (R04441, EC 4.2.1.9). Catalysed by dihydroxy-acid dehydratase: ilvD (G127AT_13885).
- Pantetheine => Pantetheine 4'-phosphate. ATP + Pantetheine <=> ADP + Pantetheine 4'-phosphate (R02971, EC 2.7.1.33). Catalysed by type I pantothenate kinase: G127AT_04385.
- N-((R)-Pantothenoyl)-L-cysteine => (R)-4'-Phosphopantothenoyl-L-cysteine. ATP + N-((R)-Pantothenoyl)-L-cysteine <=> ADP + (R)-4'-Phosphopantothenoyl-L-cysteine (R04391, EC 2.7.1.33). Catalysed by type I pantothenate kinase: G127AT_04385.

[Modules complete in this genome]
- Valine/isoleucine biosynthesis, pyruvate => valine / 2-oxobutanoate => isoleucine (M00019)
- Coenzyme A biosynthesis, pantothenate => CoA (M00120)
